EMBL GEMs Caldimicrobium thiodismutans TF1: Pyruvate metabolism
Organism: Caldimicrobium thiodismutans TF1
6 reactions and 3 genes.
The model file names no subsystems; reactions are grouped by the subsystem or pathway that their identifiers have in BiGG, VMH, KEGG or MetaCyc, so a group may be only a fragment of its pathway.

1. Alcohol dehydrogenase (ethanol), EC 1.1.1.71
   Ethanol + NAD+ <=> Acetaldehyde + H+ + NADH  (cytosol)
   Genes: THC_RS00650

2. Acetaldehyde dehydrogenase (acetylating), EC 1.2.1.10
   Acetaldehyde + CoA + NAD+ <=> Acetyl-CoA + H+ + NADH  (cytosol)

3. D-lactate dehydrogenase, EC 1.1.1.28
   D-Lactate + NAD+ <=> H+ + NADH + Pyruvate  (cytosol)
   Genes: THC_RS02505

4. Pyruvate synthase
   CoA + 2 Flavodoxin semi oxidized + Pyruvate => Acetyl-CoA + CO2 + 2 Flavodoxin reduced + H+  (cytosol)

5. LO, EC 1.13.12.4
   L-Lactate + O2 => Acetate + CO2 + H2O  (cytosol)

6. Acetyl-CoA synthetase, EC 6.2.1.1
   Acetate + ATP + CoA => Acetyl-CoA + AMP + Diphosphate  (cytosol)
   Genes: acs